Organism: Caulobacter radicis. Proteins placed by automatic annotation (unreviewed entries).

Sub-pathway: L-homocysteine from O-succinyl-L-homoserine
Step 1 of 1. Genes: metZ (DDF65_12005, A0A2T9JFQ5)
  O-succinyl-L-homoserine + hydrogen sulfide = L-homocysteine + succinate [RHEA:27826]

Sub-pathway: L-homoserine from L-aspartate
Step 1 of 3: aspartate kinase (EC 2.7.2.4). Genes: DDF65_22900 (A0A2T9IXW8)
  L-aspartate + ATP = 4-phospho-L-aspartate + ADP [RHEA:23776]
Step 2 of 3: aspartate-semialdehyde dehydrogenase (EC 1.2.1.11). Genes: asd (DDF65_18865, A0A2T9J3R0), asd (DDF65_12630, A0A2T9JE22)
  L-aspartate 4-semialdehyde + phosphate + NADP(+) = 4-phospho-L-aspartate + NADPH + H(+) [RHEA:24284]

Sub-pathway: L-methionine from L-homocysteine (MetE route)
Step 1 of 1: 5-methyltetrahydropteroyltriglutamate--homocysteine S-methyltransferase (EC 2.1.1.14). Genes: metE (DDF65_15390, A0A2T9J9A9)
  5-methyltetrahydropteroyltri-L-glutamate + L-homocysteine = tetrahydropteroyltri-L-glutamate + L-methionine [RHEA:21196]

Sub-pathway: L-methionine from L-homocysteine (MetH route)
Step 1 of 1: methionine synthase (EC 2.1.1.13). Genes: DDF65_11340 (A0A2T9JG57)
  (6S)-5-methyl-5,6,7,8-tetrahydrofolate + L-homocysteine = (6S)-5,6,7,8-tetrahydrofolate + L-methionine [RHEA:11172]

Sub-pathway: O-acetyl-L-homoserine from L-homoserine
Step 1 of 1: homoserine O-acetyltransferase (EC 2.3.1.31). Genes: metXA (DDF65_10350, A0A2T9JGA6), metAA (DDF65_09800, A0A2T9JHN0)
  L-homoserine + acetyl-CoA = O-acetyl-L-homoserine + CoA [RHEA:13701]

Not placed at a step:
Other members. Genes: DDF65_02045 (A0A2T9JX58)

Pathway: L-methionine biosynthesis via de novo pathway (amino-acid biosynthesis) in Caulobacter radicis.
